# Biosynthesis of various plant secondary metabolites - Dyadobacter chenhuakuii
KEGG pathway dyc00999
Organism: Dyadobacter chenhuakuii (Prokaryotes > Bacteria > Bacteroidota > Dyadobacter)
Genes are placed on KEGG's reference pathway by orthology. The organism may not use every step.
Class: Metabolism > Biosynthesis of other secondary metabolites

Reactions:
  L-Methionine => S-Adenosyl-L-methionine. Orthophosphate + Diphosphate + S-Adenosyl-L-methionine <=> ATP + L-Methionine + H2O (R00177, EC 2.5.1.6). Catalysed by S-adenosylmethionine synthetase: metK (NFI80_21450).
  cis-beta-D-Glucosyl-2-hydroxycinnamate => cis-2-Hydroxycinnamate. cis-beta-D-Glucosyl-2-hydroxycinnamate + H2O <=> cis-2-Hydroxycinnamate + D-Glucose (R04998, EC 3.2.1.21). Catalysed by beta-glucosidase: NFI80_12860.
